Stenotrophomonas maltophilia CSM2
=================================

Carbohydrate-active enzymes of this genome, by CAZy family (locus or protein name [GenBank protein]).
Taxonomy ID: 40324
Lineage: cellular organisms; Bacteria; Pseudomonadati; Pseudomonadota; Gammaproteobacteria; Lysobacterales; Lysobacteraceae; Stenotrophomonas; group; Stenotrophomonas maltophilia
Glycoside Hydrolases (GH) in 36 proteins; GlycosylTransferases (GT) in 32 proteins; Polysaccharide Lyases (PL) in 1 proteins; Carbohydrate Esterases (CE) in 4 proteins; Auxiliary Activitys (AA) in 2 proteins; Carbohydrate-Binding Modules (CBM) in 12 proteins

GH2
  SmaCSM2_09660 [AUI07431.1]
GH3
  SmaCSM2_12955 [AUI08041.1]
  SmaCSM2_01885 [AUI05987.1]
  SmaCSM2_15905 [AUI08578.1]
GH13
  SmaCSM2_05430 [AUI06644.1]
  SmaCSM2_05405 [AUI06640.1]
GH15
  SmaCSM2_16855 [AUI09815.1]
GH18
  SmaCSM2_15060 [AUI08422.1]
GH19
  SmaCSM2_13830 [AUI08199.1]
  SmaCSM2_13370 [AUI08114.1]
GH20
  SmaCSM2_18245 [AUI09016.1]
GH23
  SmaCSM2_07130 [AUI06967.1]
  SmaCSM2_18170 [AUI09001.1]
  SmaCSM2_02235 [AUI06053.1]
GH23+CBM50
  SmaCSM2_04470 [AUI06465.1]
  SmaCSM2_15335 [AUI08473.1]
GH24
  SmaCSM2_16615 [AUI08710.1]
GH31+CBM32+CBM51
  SmaCSM2_20580 [AUI09434.1]
GH73
  SmaCSM2_10260 (FlgJ) [AUI07546.1]
GH92
  SmaCSM2_11970 [AUI07859.1]
  SmaCSM2_09635 [AUI07426.1]
  SmaCSM2_17855 [AUI08942.1]
GH97
  SmaCSM2_05415 [AUI06641.1]
GH102
  SmaCSM2_00650 [AUI09667.1]
GH103
  SmaCSM2_18350 (MltB) [AUI09036.1]
  SmaCSM2_21535 [AUI09612.1]
GH109
  SmaCSM2_20570 [AUI09856.1]
GH144
  SmaCSM2_14400 [AUI08306.1]
GH186
  SmaCSM2_00315 [AUI05705.1]
GHnc
  SmaCSM2_00810 [AUI09671.1]
  SmaCSM2_13415 [AUI08123.1]
  SmaCSM2_07630 [AUI07057.1]
  SmaCSM2_04820 [AUI06530.1]
  SmaCSM2_18345 [AUI09035.1]
GT2
  SmaCSM2_16345 [AUI08658.1]
  SmaCSM2_18815 [AUI09123.1]
  SmaCSM2_21325 [AUI09576.1]
  SmaCSM2_21115 [AUI09536.1]
  SmaCSM2_02690 [AUI06142.1]
  SmaCSM2_19030 [AUI09163.1]
  SmaCSM2_14575 (PgaC) [AUI08337.1]
  SmaCSM2_02820 [AUI06168.1]
  SmaCSM2_03020 [AUI06207.1]
  SmaCSM2_16530 [AUI08693.1]
  SmaCSM2_00925 [AUI05813.1]
GT2+GT4
  SmaCSM2_02700 [AUI06144.1]
GT4
  SmaCSM2_15205 [AUI08448.1]
  SmaCSM2_17845 [AUI08940.1]
  SmaCSM2_02680 [AUI06140.1]
GT9
  SmaCSM2_04510 [AUI06472.1]
GT19
  SmaCSM2_06585 [AUI06865.1]
GT20
  SmaCSM2_16860 (OtsA) [AUI08755.1]
GT28
  SmaCSM2_03260 (MurG) [AUI06253.1]
GT30
  SmaCSM2_17825 [AUI08936.1]
GT41
  SmaCSM2_03800 [AUI06353.1]
GT51
  SmaCSM2_16350 [AUI08659.1]
  SmaCSM2_16525 (MrcB) [AUI08692.1]
  SmaCSM2_16165 (PbpC) [AUI08624.1]
  SmaCSM2_17295 [AUI08838.1]
GT119
  SmaCSM2_03255 (FtsW) [AUI06252.1]
  SmaCSM2_18360 [AUI09038.1]
  SmaCSM2_18355 [AUI09037.1]
GT121
  SmaCSM2_19035 [AUI09164.1]
  SmaCSM2_17840 [AUI08939.1]
GTnc
  SmaCSM2_03015 [AUI06206.1]
PL5
  SmaCSM2_06500 [AUI06848.1]
CE4+GH153
  SmaCSM2_14570 (PgaB) [AUI08336.1]
CE9
  SmaCSM2_20605 (NagA) [AUI09439.1]
  SmaCSM2_18215 (NagA) [AUI09010.1]
CE11
  SmaCSM2_03290 [AUI06259.1]
AA10+CBM73
  SmaCSM2_20905 [AUI09497.1]
  SmaCSM2_20910 [AUI09498.1]
CBM12+GH18
  SmaCSM2_02930 [AUI06189.1]
CBM32
  SmaCSM2_14380 [AUI08302.1]
CBM50
  SmaCSM2_15650 [AUI08530.1]
  SmaCSM2_19515 [AUI09256.1]
  SmaCSM2_08075 [AUI07140.1]
  SmaCSM2_19060 [AUI09169.1]